Hydrolases: acting on carbon-sulfur bonds (EC 3.13) in the metabolic network rhea_BOVIN of Bos taurus (Bovine)

- adenosylhomocysteinase: S-adenosyl-L-homocysteine + H2O <=> adenosine + L-homocysteine [generic compartment 1]. Genes: AHCYL2 or AHCY. EC 3.13.2.1
